Target: Sp140
Organism: Mus musculus (translated from human by orthology)
Evidence: text mining, prediction, high-throughput screens or automatic expansion of pathway diagrams; not curated as such by hand
Identifier: Q6NSQ5

Text-mined or predicted regulation:
1. Transcription factors without a cited paper, each regulates transcription of Sp140: Cebpa [HOCOMOCO, JASPAR, PAZAR, DoRothEA confidence C]; Egr1, Ets1, Fos, Foxa1, Gata3, Hnf4a, Stat1, Tfap2c [PAZAR, DoRothEA confidence D]; Irf2 [HOCOMOCO, JASPAR, ReMap, DoRothEA confidence C]